Oropetium_20150105_28016 targets
Oropetium thomaeum, PlantRegMap

Method: promoter motif matches that lie in conserved elements or pass the FunTFBS conservation filter

Targets with a functional binding site (FunTFBS) (24):
Oropetium_20150105_01933, Oropetium_20150105_03165, Oropetium_20150105_05238, Oropetium_20150105_05686, Oropetium_20150105_06937, Oropetium_20150105_06944, Oropetium_20150105_07200, Oropetium_20150105_07606, Oropetium_20150105_07809, Oropetium_20150105_07876, Oropetium_20150105_11375, Oropetium_20150105_11429, Oropetium_20150105_11498, Oropetium_20150105_11551, Oropetium_20150105_13925, Oropetium_20150105_14503, Oropetium_20150105_15495, Oropetium_20150105_16502, Oropetium_20150105_18525, Oropetium_20150105_18576, Oropetium_20150105_19674, Oropetium_20150105_20107, Oropetium_20150105_24756, Oropetium_20150105_25608

Targets with a motif in a conserved element (63):
Oropetium_20150105_04647, Oropetium_20150105_13962, Oropetium_20150105_06507, Oropetium_20150105_20012, Oropetium_20150105_00903, Oropetium_20150105_18404, Oropetium_20150105_18740, Oropetium_20150105_02412, Oropetium_20150105_07921, Oropetium_20150105_14627, Oropetium_20150105_22985, Oropetium_20150105_10913, Oropetium_20150105_27854, Oropetium_20150105_17613, Oropetium_20150105_21536, Oropetium_20150105_09620, Oropetium_20150105_18611, Oropetium_20150105_27558, Oropetium_20150105_14365, Oropetium_20150105_18468, Oropetium_20150105_17444, Oropetium_20150105_11582, Oropetium_20150105_27220, Oropetium_20150105_25321, Oropetium_20150105_09187,
Oropetium_20150105_19716, Oropetium_20150105_06567, Oropetium_20150105_19797, Oropetium_20150105_11814, Oropetium_20150105_22893, Oropetium_20150105_06731, Oropetium_20150105_16082, Oropetium_20150105_22712, Oropetium_20150105_12965, Oropetium_20150105_13961, Oropetium_20150105_19527, Oropetium_20150105_08108, Oropetium_20150105_01544, Oropetium_20150105_06055, Oropetium_20150105_01150, Oropetium_20150105_13964, Oropetium_20150105_04330, Oropetium_20150105_04646, Oropetium_20150105_17743, Oropetium_20150105_21720, Oropetium_20150105_16238, Oropetium_20150105_03740, Oropetium_20150105_23993, Oropetium_20150105_03414, Oropetium_20150105_22814,
Oropetium_20150105_01813, Oropetium_20150105_19216, Oropetium_20150105_05992, Oropetium_20150105_27464, Oropetium_20150105_12726, Oropetium_20150105_24055, Oropetium_20150105_18810, Oropetium_20150105_12351, Oropetium_20150105_00044, Oropetium_20150105_19140, Oropetium_20150105_13064, Oropetium_20150105_21297, Oropetium_20150105_16237
